Glutathione metabolism in Paenibacillus spiritus

Class: Sulfur metabolism. Proteins placed by automatic annotation (unreviewed entries).

Member: glutathione gamma-glutamate hydrolase (EC 3.4.19.13); gamma-glutamyltransferase (EC 2.3.2.2). Genes: ggt (F4V43_08565, A0A5J5GBW5)
  glutathione + H2O = L-cysteinylglycine + L-glutamate [RHEA:28807]
  an N-terminal (5-L-glutamyl)-[peptide] + an alpha-amino acid = 5-L-glutamyl amino acid + an N-terminal L-alpha-aminoacyl-[peptide] [RHEA:23904]
  an S-substituted glutathione + H2O = an S-substituted L-cysteinylglycine + L-glutamate [RHEA:59468]
